# Protein translocation > chloroplast > outer envelope TOC translocation system > receptor GTPase (Toc33/Toc34)

Organism: Brassica rapa
Source: MapMan bin assignment (PLAZA 5.0)

Genes assigned to this bin (4):
- BraA10t45159Z
- BraA09t42222Z
- BraA03t09573Z
- BraA10t42382Z

Identifier: 23.1.2.3
Parent bin: Protein translocation > chloroplast > outer envelope TOC translocation system
